L-arabinose degradation via L-ribulose in Flavimobilis soli

Class: Carbohydrate degradation. Proteins placed by automatic annotation (unreviewed entries).

Sub-pathway: D-xylulose 5-phosphate from L-arabinose (bacterial route)
Step 1 of 3: L-arabinose isomerase (EC 5.3.1.4). Genes: araA (ATL41_1254, A0A2A9EBT1)
  beta-L-arabinopyranose = L-ribulose [RHEA:14821]
